Regulon: Sobic.002G290800 targets
Species: Sorghum bicolor
Database: PlantRegMap
Method: promoter scan with the factor's binding motif, no further support

Genes with the motif in their promoter (232):
Sobic.001G010900, Sobic.001G011000, Sobic.001G050100, Sobic.001G060800, Sobic.001G061101, Sobic.001G070500, Sobic.001G083100, Sobic.001G107900, Sobic.001G124900, Sobic.001G132500, Sobic.001G181100, Sobic.001G199400, Sobic.001G199500, Sobic.001G202000, Sobic.001G220132, Sobic.001G221100, Sobic.001G262800, Sobic.001G265500, Sobic.001G266100, Sobic.001G270700, Sobic.001G270900, Sobic.001G301400, Sobic.001G307600, Sobic.001G328350, Sobic.001G335500,
Sobic.001G354700, Sobic.001G380100, Sobic.001G390700, Sobic.001G401200, Sobic.001G403500, Sobic.001G404900, Sobic.001G432550, Sobic.001G444600, Sobic.001G446400, Sobic.002G001500, Sobic.002G034400, Sobic.002G057700, Sobic.002G064500, Sobic.002G080900, Sobic.002G092050, Sobic.002G098300, Sobic.002G107532, Sobic.002G115100, Sobic.002G118101, Sobic.002G126800, Sobic.002G172500, Sobic.002G184900, Sobic.002G244100, Sobic.002G248600, Sobic.002G258500,
Sobic.002G265800, Sobic.002G268300, Sobic.002G270700, Sobic.002G274700, Sobic.002G288500, Sobic.002G289300, Sobic.002G292100, Sobic.002G293950, Sobic.002G304000, Sobic.002G304100, Sobic.002G313800, Sobic.002G327900, Sobic.002G333200, Sobic.002G336800, Sobic.002G348900, Sobic.002G354200, Sobic.002G358900, Sobic.002G390900, Sobic.002G393400, Sobic.002G396200, Sobic.002G401000, Sobic.002G421900, Sobic.002G428100, Sobic.002G429000, Sobic.003G000200,
Sobic.003G005600, Sobic.003G014400, Sobic.003G045800, Sobic.003G048500, Sobic.003G068900, Sobic.003G076100, Sobic.003G078600, Sobic.003G091500, Sobic.003G101100, Sobic.003G105000, Sobic.003G109150, Sobic.003G166001, Sobic.003G169550, Sobic.003G173200, Sobic.003G192900, Sobic.003G199650, Sobic.003G201400, Sobic.003G205100, Sobic.003G226100, Sobic.003G230500, Sobic.003G242800, Sobic.003G250160, Sobic.003G251800, Sobic.003G276100, Sobic.003G280100,
Sobic.003G300500, Sobic.003G319850, Sobic.003G355300, Sobic.003G355400, Sobic.003G370900, Sobic.003G375900, Sobic.003G387200, Sobic.003G389200, Sobic.003G395800, Sobic.004G036200, Sobic.004G051100, Sobic.004G057200, Sobic.004G060700, Sobic.004G070800, Sobic.004G078600, Sobic.004G123600, Sobic.004G132900, Sobic.004G154000, Sobic.004G181000, Sobic.004G194000, Sobic.004G195800, Sobic.004G197900, Sobic.004G221500, Sobic.004G316700, Sobic.004G324400,
Sobic.004G332000, Sobic.004G346500, Sobic.004G350700, Sobic.004G352500, Sobic.005G007101, Sobic.005G021950, Sobic.005G030500, Sobic.005G048200, Sobic.005G085200, Sobic.005G089700, Sobic.005G090300, Sobic.005G094900, Sobic.005G110433, Sobic.005G139000, Sobic.005G172700, Sobic.005G189100, Sobic.005G203000, Sobic.005G206601, Sobic.005G207300, Sobic.005G214000, Sobic.005G217700, Sobic.006G009900, Sobic.006G011601, Sobic.006G013900, Sobic.006G089700,
Sobic.006G093100, Sobic.006G121700, Sobic.006G125500, Sobic.006G127700, Sobic.006G199300, Sobic.006G202600, Sobic.006G216200, Sobic.006G219100, Sobic.006G225400, Sobic.006G242701, Sobic.006G247300, Sobic.006G273700, Sobic.007G002900, Sobic.007G017100, Sobic.007G022800, Sobic.007G042150, Sobic.007G043200, Sobic.007G044800, Sobic.007G051600, Sobic.007G060550, Sobic.007G060800, Sobic.007G061500, Sobic.007G073100, Sobic.007G073400, Sobic.007G090418,
Sobic.007G163433, Sobic.007G185300, Sobic.007G204000, Sobic.007G214900, Sobic.007G220066, Sobic.007G220100, Sobic.008G029600, Sobic.008G035900, Sobic.008G041500, Sobic.008G053000, Sobic.008G079766, Sobic.008G086100, Sobic.008G088300, Sobic.008G094800, Sobic.008G100000, Sobic.008G109000, Sobic.008G114800, Sobic.008G119250, Sobic.008G119300, Sobic.008G124400, Sobic.008G143100, Sobic.008G147400, Sobic.008G172700, Sobic.008G190700, Sobic.008G191300,
Sobic.009G020900, Sobic.009G026600, Sobic.009G063450, Sobic.009G142700, Sobic.009G158000, Sobic.009G198200, Sobic.009G205200, Sobic.009G217500, Sobic.009G245101, Sobic.009G245200, Sobic.009G253450, Sobic.009G254000, Sobic.009G258500, Sobic.010G035000, Sobic.010G045200, Sobic.010G045400, Sobic.010G048900, Sobic.010G092500, Sobic.010G112401, Sobic.010G114500, Sobic.010G114700, Sobic.010G146350, Sobic.010G180600, Sobic.010G194801, Sobic.010G198500,
Sobic.010G229801, Sobic.010G247700, Sobic.010G254700, Sobic.010G264150, Sobic.K000400, Sobic.K044403, Sobic.K044418
